One subsystem of Path2Models BMID000000141254, a genome-scale metabolic model of Gallus gallus: 3 reactions and 2 genes.
The model assigns no subsystems; reactions are grouped by the KEGG pathway of their KEGG reaction, so a group may be only a fragment of its pathway. Arrows are two-way because the pipeline did not curate directions.

1. L-Valine:2-oxoglutarate aminotransferase, EC 2.6.1.42, 2.6.1.6
   3-methyl-2-oxobutanoate + L-glutamate <=> L-valine zwitterion + 2-oxoglutarate  (intracellular)
   Genes: BCAT1

2. L-Isoleucine:2-oxoglutarate aminotransferase, EC 2.6.1.42, 2.6.1.67
   2-oxoglutarate + L-isoleucine zwitterion <=> (S)-3-methyl-2-oxovalerate + L-glutamate  (intracellular)
   Genes: BCAT1 or IL4I1

3. L-Leucine:2-oxoglutarate aminotransferase, EC 2.6.1.42, 2.6.1.6, 2.6.1.67
   4-methyl-2-oxopentanoate + L-glutamate <=> L-leucine zwitterion + 2-oxoglutarate  (intracellular)
   Genes: BCAT1

Genes: BCAT1, IL4I1

Subsystem: Glucosinolate biosynthesis